One subsystem of Gut microbiome atlas model msp_0796, a genome-scale metabolic model of unclassified Clostridiales 4 (metagenomic species pangenome msp_0796): 6 reactions.
The model file names no subsystems; reactions are grouped by the subsystem or pathway that their identifiers have in BiGG, VMH, KEGG or MetaCyc, so a group may be only a fragment of its pathway.

reaction | equation | compartment | EC | gene rule | PMID
rxn07679 | H2O + trans-2-Enoyl-OPC8-CoA => 3-Hydroxy-OPC8-CoA | cytosol | 4.2.1.17, 4.2.1.74 | - | -
rxn07681 | CoA + 3-Oxo-OPC8-CoA => Acetyl-CoA + OPC6-CoA | cytosol | 2.3.1.16 | - | -
rxn07683 | H2O + trans-2-Enoyl-OPC6-CoA => 3-Hydroxy-OPC6-CoA | cytosol | 4.2.1.17, 4.2.1.74 | - | -
rxn07685 | CoA + 3-Oxo-OPC6-CoA => Acetyl-CoA + OPC4-CoA | cytosol | 2.3.1.16 | - | -
rxn07687 | H2O + trans-2-Enoyl-OPC4-CoA => 3-Hydroxy-OPC4-CoA | cytosol | 4.2.1.17, 4.2.1.74 | - | -
rxn07689 | CoA + 3-Oxo-OPC4-CoA => Acetyl-CoA + (+)-7-Isojasmonic acid CoA | cytosol | 2.3.1.16 | - | -

Subsystem: alpha-Linolenic acid metabolism